# Fatty acid biosynthesis - Deinococcus psychrotolerans
KEGG pathway dph00061
Organism: Deinococcus psychrotolerans (Prokaryotes > Bacteria > Deinococcota > Deinococcus)
The steps and any description are KEGG's general ones. This genome's genes are matched to them by orthology.
Class: Metabolism > Lipid metabolism

[Fatty acid biosynthesis, elongation (module M00083, complete in this genome)]
1) Acetyl-[acyl-carrier protein] + Malonyl-[acyl-carrier protein] => Acetoacetyl-[acp]. Acetyl-[acyl-carrier protein] + Malonyl-[acyl-carrier protein] <=> Acetoacetyl-[acp] + CO2 + Acyl-carrier protein (R04355, EC 2.3.1.179). Catalysed by 3-oxoacyl-[acyl-carrier-protein] synthase II: fabF (EHF33_07905).
2) Acetoacetyl-[acp] <=> (3R)-3-Hydroxybutanoyl-[acyl-carrier protein]. (3R)-3-Hydroxybutanoyl-[acyl-carrier protein] + NADP+ <=> Acetoacetyl-[acp] + NADPH + H+ (R04533, EC 1.1.1.100). Catalysed by 3-oxoacyl-[acyl-carrier protein] reductase: fabG (EHF33_07915), EHF33_11275, EHF33_15240, EHF33_17720, EHF33_18420.
3) (3R)-3-Hydroxybutanoyl-[acyl-carrier protein] <=> But-2-enoyl-[acyl-carrier protein]. (3R)-3-Hydroxybutanoyl-[acyl-carrier protein] <=> But-2-enoyl-[acyl-carrier protein] + H2O (R04428, EC 4.2.1.59). Catalysed by 3-hydroxyacyl-[acyl-carrier-protein] dehydratase: fabZ (EHF33_06455).
4) But-2-enoyl-[acyl-carrier protein] <=> Butyryl-[acp]. Butyryl-[acp] + NAD+ <=> But-2-enoyl-[acyl-carrier protein] + NADH + H+ (R04429, EC 1.3.1.9). Catalysed by enoyl-[acyl-carrier protein] reductase I: EHF33_09820. Alternatively: Butyryl-[acp] + NADP+ <=> But-2-enoyl-[acyl-carrier protein] + NADPH + H+ (R04430, EC 1.3.1.10). Catalysed by enoyl-[acyl-carrier protein] reductase I: EHF33_09820.
5) Butyryl-[acp] + Malonyl-[acyl-carrier protein] => 3-Oxohexanoyl-[acp]. Butyryl-[acp] + Malonyl-[acyl-carrier protein] <=> 3-Oxohexanoyl-[acp] + CO2 + Acyl-carrier protein (R04952, EC 2.3.1.179). Catalysed by 3-oxoacyl-[acyl-carrier-protein] synthase II: fabF.
6) 3-Oxohexanoyl-[acp] <=> (3R)-3-Hydroxyhexanoyl-[acyl-carrier protein]. (3R)-3-Hydroxyhexanoyl-[acyl-carrier protein] + NADP+ <=> 3-Oxohexanoyl-[acp] + NADPH + H+ (R04953, EC 1.1.1.100). Catalysed by 3-oxoacyl-[acyl-carrier protein] reductase: fabG, EHF33_11275, EHF33_15240, EHF33_17720, EHF33_18420.
7) (3R)-3-Hydroxyhexanoyl-[acyl-carrier protein] <=> trans-Hex-2-enoyl-[acp]. (3R)-3-Hydroxyhexanoyl-[acyl-carrier protein] <=> trans-Hex-2-enoyl-[acp] + H2O (R04954, EC 4.2.1.59). Catalysed by 3-hydroxyacyl-[acyl-carrier-protein] dehydratase: fabZ.
8) trans-Hex-2-enoyl-[acp] <=> Hexanoyl-[acp]. Hexanoyl-[acp] + NAD+ <=> trans-Hex-2-enoyl-[acp] + NADH + H+ (R04955, EC 1.3.1.9). Catalysed by enoyl-[acyl-carrier protein] reductase I: EHF33_09820. Alternatively: Hexanoyl-[acp] + NADP+ <=> trans-Hex-2-enoyl-[acp] + NADPH + H+ (R04956, EC 1.3.1.10). Catalysed by enoyl-[acyl-carrier protein] reductase I: EHF33_09820.
9) Hexanoyl-[acp] + Malonyl-[acyl-carrier protein] => 3-Oxooctanoyl-[acp]. Hexanoyl-[acp] + Malonyl-[acyl-carrier protein] <=> 3-Oxooctanoyl-[acp] + CO2 + Acyl-carrier protein (R04957, EC 2.3.1.179). Catalysed by 3-oxoacyl-[acyl-carrier-protein] synthase II: fabF.
10) 3-Oxooctanoyl-[acp] <=> (3R)-3-Hydroxyoctanoyl-[acyl-carrier protein]. (3R)-3-Hydroxyoctanoyl-[acyl-carrier protein] + NADP+ <=> 3-Oxooctanoyl-[acp] + NADPH + H+ (R04536, EC 1.1.1.100). Catalysed by 3-oxoacyl-[acyl-carrier protein] reductase: fabG, EHF33_11275, EHF33_15240, EHF33_17720, EHF33_18420.
11) (3R)-3-Hydroxyoctanoyl-[acyl-carrier protein] <=> trans-Oct-2-enoyl-[acp]. (3R)-3-Hydroxyoctanoyl-[acyl-carrier protein] <=> trans-Oct-2-enoyl-[acp] + H2O (R04537, EC 4.2.1.59). Catalysed by 3-hydroxyacyl-[acyl-carrier-protein] dehydratase: fabZ.
12) trans-Oct-2-enoyl-[acp] <=> Octanoyl-[acp]. Octanoyl-[acp] + NAD+ <=> trans-Oct-2-enoyl-[acp] + NADH + H+ (R04958, EC 1.3.1.9). Catalysed by enoyl-[acyl-carrier protein] reductase I: EHF33_09820. Alternatively: Octanoyl-[acp] + NADP+ <=> trans-Oct-2-enoyl-[acp] + NADPH + H+ (R04959, EC 1.3.1.10). Catalysed by enoyl-[acyl-carrier protein] reductase I: EHF33_09820.
13) Octanoyl-[acp] + Malonyl-[acyl-carrier protein] => 3-Oxodecanoyl-[acp]. Octanoyl-[acp] + Malonyl-[acyl-carrier protein] <=> 3-Oxodecanoyl-[acp] + CO2 + Acyl-carrier protein (R04960, EC 2.3.1.179). Catalysed by 3-oxoacyl-[acyl-carrier-protein] synthase II: fabF.
14) 3-Oxodecanoyl-[acp] <=> (3R)-3-Hydroxydecanoyl-[acyl-carrier protein]. (3R)-3-Hydroxydecanoyl-[acyl-carrier protein] + NADP+ <=> 3-Oxodecanoyl-[acp] + NADPH (R04534, EC 1.1.1.100). Catalysed by 3-oxoacyl-[acyl-carrier protein] reductase: fabG, EHF33_11275, EHF33_15240, EHF33_17720, EHF33_18420.
15) (3R)-3-Hydroxydecanoyl-[acyl-carrier protein] <=> trans-Dec-2-enoyl-[acp]. (3R)-3-Hydroxydecanoyl-[acyl-carrier protein] <=> trans-Dec-2-enoyl-[acp] + H2O (R04535, EC 4.2.1.59). Catalysed by 3-hydroxyacyl-[acyl-carrier-protein] dehydratase: fabZ.
16) trans-Dec-2-enoyl-[acp] <=> Decanoyl-[acp]. Decanoyl-[acp] + NAD+ <=> trans-Dec-2-enoyl-[acp] + NADH + H+ (R04961, EC 1.3.1.9). Catalysed by enoyl-[acyl-carrier protein] reductase I: EHF33_09820. Alternatively: Decanoyl-[acp] + NADP+ <=> trans-Dec-2-enoyl-[acp] + NADPH + H+ (R04962, EC 1.3.1.10). Catalysed by enoyl-[acyl-carrier protein] reductase I: EHF33_09820.
17) Decanoyl-[acp] + Malonyl-[acyl-carrier protein] => 3-Oxododecanoyl-[acp]. Decanoyl-[acp] + Malonyl-[acyl-carrier protein] <=> 3-Oxododecanoyl-[acp] + CO2 + Acyl-carrier protein (R04963, EC 2.3.1.179). Catalysed by 3-oxoacyl-[acyl-carrier-protein] synthase II: fabF.
18) 3-Oxododecanoyl-[acp] <=> (3R)-3-Hydroxydodecanoyl-[acyl-carrier protein]. (3R)-3-Hydroxydodecanoyl-[acyl-carrier protein] + NADP+ <=> 3-Oxododecanoyl-[acp] + NADPH + H+ (R04964, EC 1.1.1.100). Catalysed by 3-oxoacyl-[acyl-carrier protein] reductase: fabG, EHF33_11275, EHF33_15240, EHF33_17720, EHF33_18420.
19) (3R)-3-Hydroxydodecanoyl-[acyl-carrier protein] <=> trans-Dodec-2-enoyl-[acp]. (3R)-3-Hydroxydodecanoyl-[acyl-carrier protein] <=> trans-Dodec-2-enoyl-[acp] + H2O (R04965, EC 4.2.1.59). Catalysed by 3-hydroxyacyl-[acyl-carrier-protein] dehydratase: fabZ.
20) trans-Dodec-2-enoyl-[acp] <=> Dodecanoyl-[acyl-carrier protein]. Dodecanoyl-[acyl-carrier protein] + NAD+ <=> trans-Dodec-2-enoyl-[acp] + NADH + H+ (R04724, EC 1.3.1.9). Catalysed by enoyl-[acyl-carrier protein] reductase I: EHF33_09820. Alternatively: Dodecanoyl-[acyl-carrier protein] + NADP+ <=> trans-Dodec-2-enoyl-[acp] + NADPH + H+ (R04725, EC 1.3.1.10). Catalysed by enoyl-[acyl-carrier protein] reductase I: EHF33_09820.
21) Dodecanoyl-[acyl-carrier protein] + Malonyl-[acyl-carrier protein] => 3-Oxotetradecanoyl-[acp]. Dodecanoyl-[acyl-carrier protein] + Malonyl-[acyl-carrier protein] <=> 3-Oxotetradecanoyl-[acp] + CO2 + Acyl-carrier protein (R04726, EC 2.3.1.179). Catalysed by 3-oxoacyl-[acyl-carrier-protein] synthase II: fabF.
22) 3-Oxotetradecanoyl-[acp] <=> (3R)-3-Hydroxytetradecanoyl-[acyl-carrier protein]. (3R)-3-Hydroxytetradecanoyl-[acyl-carrier protein] + NADP+ <=> 3-Oxotetradecanoyl-[acp] + NADPH + H+ (R04566, EC 1.1.1.100). Catalysed by 3-oxoacyl-[acyl-carrier protein] reductase: fabG, EHF33_11275, EHF33_15240, EHF33_17720, EHF33_18420.
23) (3R)-3-Hydroxytetradecanoyl-[acyl-carrier protein] <=> trans-Tetradec-2-enoyl-[acp]. (3R)-3-Hydroxytetradecanoyl-[acyl-carrier protein] <=> trans-Tetradec-2-enoyl-[acp] + H2O (R04568, EC 4.2.1.59). Catalysed by 3-hydroxyacyl-[acyl-carrier-protein] dehydratase: fabZ.
24) trans-Tetradec-2-enoyl-[acp] <=> Tetradecanoyl-[acp]. Tetradecanoyl-[acp] + NAD+ <=> trans-Tetradec-2-enoyl-[acp] + NADH + H+ (R04966, EC 1.3.1.9). Catalysed by enoyl-[acyl-carrier protein] reductase I: EHF33_09820. Alternatively: Tetradecanoyl-[acp] + NADP+ <=> trans-Tetradec-2-enoyl-[acp] + NADPH + H+ (R04967, EC 1.3.1.10). Catalysed by enoyl-[acyl-carrier protein] reductase I: EHF33_09820.
25) Tetradecanoyl-[acp] + Malonyl-[acyl-carrier protein] => 3-Oxohexadecanoyl-[acp]. Tetradecanoyl-[acp] + Malonyl-[acyl-carrier protein] <=> 3-Oxohexadecanoyl-[acp] + CO2 + Acyl-carrier protein (R04968, EC 2.3.1.179). Catalysed by 3-oxoacyl-[acyl-carrier-protein] synthase II: fabF.
26) 3-Oxohexadecanoyl-[acp] <=> (3R)-3-Hydroxypalmitoyl-[acyl-carrier protein]. (3R)-3-Hydroxypalmitoyl-[acyl-carrier protein] + NADP+ <=> 3-Oxohexadecanoyl-[acp] + NADPH + H+ (R04543, EC 1.1.1.100). Catalysed by 3-oxoacyl-[acyl-carrier protein] reductase: fabG, EHF33_11275, EHF33_15240, EHF33_17720, EHF33_18420.
27) (3R)-3-Hydroxypalmitoyl-[acyl-carrier protein] <=> trans-Hexadec-2-enoyl-[acp]. (3R)-3-Hydroxypalmitoyl-[acyl-carrier protein] <=> trans-Hexadec-2-enoyl-[acp] + H2O (R04544, EC 4.2.1.59). Catalysed by 3-hydroxyacyl-[acyl-carrier-protein] dehydratase: fabZ.
28) trans-Hexadec-2-enoyl-[acp] <=> Hexadecanoyl-[acp]. Hexadecanoyl-[acp] + NAD+ <=> trans-Hexadec-2-enoyl-[acp] + NADH + H+ (R04969, EC 1.3.1.9). Catalysed by enoyl-[acyl-carrier protein] reductase I: EHF33_09820. Alternatively: Hexadecanoyl-[acp] + NADP+ <=> trans-Hexadec-2-enoyl-[acp] + NADPH + H+ (R04970, EC 1.3.1.10). Catalysed by enoyl-[acyl-carrier protein] reductase I: EHF33_09820.

[Fatty acid biosynthesis, initiation (module M00082, complete in this genome)]
1) Acetyl-CoA <=> Malonyl-CoA. ATP + Acetyl-CoA + HCO3- <=> ADP + Orthophosphate + Malonyl-CoA (R00742, EC 6.4.1.2). Catalysed by acetyl-CoA carboxylase, biotin carboxylase subunit: accC (EHF33_01645); acetyl-CoA carboxylase carboxyl transferase subunit alpha: EHF33_09435; acetyl-CoA carboxylase carboxyl transferase subunit beta: EHF33_09440; acetyl-CoA carboxylase biotin carboxyl carrier protein: accB (EHF33_01640).
2) Malonyl-CoA => Malonyl-[acyl-carrier protein]. Malonyl-CoA + Acyl-carrier protein <=> CoA + Malonyl-[acyl-carrier protein] (R01626, EC 2.3.1.39). Catalysed by [acyl-carrier-protein] S-malonyltransferase: fabD (EHF33_07925).
3) From the substrate of step 1: Acetyl-CoA => Acetyl-[acyl-carrier protein]. Reaction R01624. No gene is listed for this step.
4) Acetyl-[acyl-carrier protein] + Malonyl-[acyl-carrier protein] => Acetoacetyl-[acp]. Reaction R04355 (fabF), as in step 1 of module M00083.
* Alternative to steps 3-4: Acetyl-CoA + Malonyl-[acyl-carrier protein] => Acetoacetyl-[acp]. Acetyl-CoA + Malonyl-[acyl-carrier protein] <=> Acetoacetyl-[acp] + CoA + CO2 (R10707, EC 2.3.1.180). Catalysed by 3-oxoacyl-[acyl-carrier-protein] synthase III: EHF33_07930, EHF33_12265.

[Further reactions]
* Hexadecanoic acid => Palmitoyl-CoA. ATP + Hexadecanoic acid + CoA <=> AMP + Palmitoyl-CoA + Diphosphate (R01280, EC 6.2.1.3). Catalysed by long-chain-fatty-acid---CoA ligase: EHF33_10830.
* Acyl-[acyl-carrier protein] + Malonyl-[acyl-carrier protein] => 3-Oxoacyl-[acyl-carrier protein]. Acyl-[acyl-carrier protein] + Malonyl-[acyl-carrier protein] <=> 3-Oxoacyl-[acyl-carrier protein] + CO2 + Acyl-carrier protein (R02768, EC 2.3.1.179). Catalysed by 3-oxoacyl-[acyl-carrier-protein] synthase II: fabF.
* 3-Oxoacyl-[acyl-carrier protein] <=> (3R)-3-Hydroxyacyl-[acyl-carrier protein]. (3R)-3-Hydroxyacyl-[acyl-carrier protein] + NADP+ <=> 3-Oxoacyl-[acyl-carrier protein] + NADPH + H+ (R02767, EC 1.1.1.100). Catalysed by 3-oxoacyl-[acyl-carrier protein] reductase: fabG, EHF33_11275, EHF33_15240, EHF33_17720, EHF33_18420.
* (3R)-3-Hydroxyacyl-[acyl-carrier protein] <=> trans-2,3-Dehydroacyl-[acyl-carrier protein]. (3R)-3-Hydroxyacyl-[acyl-carrier protein] <=> trans-2,3-Dehydroacyl-[acyl-carrier protein] + H2O (R10208, EC 4.2.1.59). Catalysed by 3-hydroxyacyl-[acyl-carrier-protein] dehydratase: fabZ.
* trans-2,3-Dehydroacyl-[acyl-carrier protein] <=> Acyl-[acyl-carrier protein]. Acyl-[acyl-carrier protein] + NAD+ <=> trans-2,3-Dehydroacyl-[acyl-carrier protein] + NADH + H+ (R01403, EC 1.3.1.9). Catalysed by enoyl-[acyl-carrier protein] reductase I: EHF33_09820.
* trans-2,3-Dehydroacyl-[acyl-carrier protein] <=> Acyl-[acyl-carrier protein]. Acyl-[acyl-carrier protein] + NADP+ <=> trans-2,3-Dehydroacyl-[acyl-carrier protein] + NADPH + H+ (R01404, EC 1.3.1.10). Catalysed by enoyl-[acyl-carrier protein] reductase I: EHF33_09820.
* Hexadecanoyl-[acp] + Malonyl-[acyl-carrier protein] => 3-Oxostearoyl-[acp]. Hexadecanoyl-[acp] + Malonyl-[acyl-carrier protein] <=> 3-Oxostearoyl-[acp] + Acyl-carrier protein + CO2 (R07762, EC 2.3.1.179). Catalysed by 3-oxoacyl-[acyl-carrier-protein] synthase II: fabF.
* 3-Oxostearoyl-[acp] <=> (3R)-3-Hydroxyoctadecanoyl-[acyl-carrier protein]. 3-Oxostearoyl-[acp] + NADPH + H+ <=> (3R)-3-Hydroxyoctadecanoyl-[acyl-carrier protein] + NADP+ (R07763, EC 1.1.1.100). Catalysed by 3-oxoacyl-[acyl-carrier protein] reductase: fabG, EHF33_11275, EHF33_15240, EHF33_17720, EHF33_18420.
* (3R)-3-Hydroxyoctadecanoyl-[acyl-carrier protein] <=> (2E)-Octadecenoyl-[acp]. (3R)-3-Hydroxyoctadecanoyl-[acyl-carrier protein] <=> (2E)-Octadecenoyl-[acp] + H2O (R07764, EC 2.3.1.-, 4.2.1.-). Catalysed by 3-hydroxyacyl-[acyl-carrier-protein] dehydratase: fabZ.
* (2E)-Octadecenoyl-[acp] <=> Octadecanoyl-[acyl-carrier protein]. (2E)-Octadecenoyl-[acp] + NADH + H+ <=> Octadecanoyl-[acyl-carrier protein] + NAD+ (R07765, EC 1.3.1.9). Catalysed by enoyl-[acyl-carrier protein] reductase I: EHF33_09820.
* Octadecanoyl-[acyl-carrier protein] => Oleoyl-[acyl-carrier protein]. Octadecanoyl-[acyl-carrier protein] + 2 Reduced ferredoxin + Oxygen + 2 H+ <=> Oleoyl-[acyl-carrier protein] + 2 Oxidized ferredoxin + 2 H2O (R03370, EC 1.14.19.2). Catalysed by acyl-[acyl-carrier protein] desaturase: EHF33_09070.
* Hexadecanoyl-[acp] => Hexadecenoyl-[acyl-carrier protein]. Hexadecanoyl-[acp] + 2 Reduced ferredoxin + Oxygen + 2 H+ <=> Hexadecenoyl-[acyl-carrier protein] + 2 Oxidized ferredoxin + 2 H2O (R08161, EC 1.14.19.2). Catalysed by acyl-[acyl-carrier protein] desaturase: EHF33_09070.
* Long-chain fatty acid => Long-chain acyl-CoA. ATP + Long-chain fatty acid + CoA <=> AMP + Diphosphate + Long-chain acyl-CoA (R00390, EC 6.2.1.3). Catalysed by long-chain-fatty-acid---CoA ligase: EHF33_10830.

[Compounds on the reference map, across all species]
Acetyl-CoA; Malonyl-CoA; Palmitoyl-CoA; Acyl-[acyl-carrier protein]; Acyl-carrier protein; Hexadecanoic acid; Malonate; Long-chain fatty acid; 3-Oxoacyl-[acyl-carrier protein]; trans-2,3-Dehydroacyl-[acyl-carrier protein]; (9Z)-Octadecenoic acid; Oleoyl-[acyl-carrier protein]; Malonyl-[acyl-carrier protein]; (3R)-3-Hydroxyacyl-[acyl-carrier protein]; Octadecanoic acid; Decanoic acid; Dodecanoic acid; Long-chain acyl-CoA; Acetyl-[acyl-carrier protein]; Octadecanoyl-[acyl-carrier protein]; cis-Dec-3-enoyl-[acp]; But-2-enoyl-[acyl-carrier protein]; (3R)-3-Hydroxybutanoyl-[acyl-carrier protein]; (3R)-3-Hydroxydecanoyl-[acyl-carrier protein]; (3R)-3-Hydroxyoctanoyl-[acyl-carrier protein]; (3R)-3-Hydroxypalmitoyl-[acyl-carrier protein]; (3R)-3-Hydroxytetradecanoyl-[acyl-carrier protein]; Dodecanoyl-[acyl-carrier protein]; Acetoacetyl-[acp]; Butyryl-[acp]; 3-Oxohexanoyl-[acp]; (3R)-3-Hydroxyhexanoyl-[acyl-carrier protein]; trans-Hex-2-enoyl-[acp]; Hexanoyl-[acp]; 3-Oxooctanoyl-[acp]; trans-Oct-2-enoyl-[acp]; Octanoyl-[acp]; 3-Oxodecanoyl-[acp]; trans-Dec-2-enoyl-[acp]; Decanoyl-[acp]; 3-Oxododecanoyl-[acp]; (3R)-3-Hydroxydodecanoyl-[acyl-carrier protein]; trans-Dodec-2-enoyl-[acp]; 3-Oxotetradecanoyl-[acp]; trans-Tetradec-2-enoyl-[acp]; Tetradecanoyl-[acp]; 3-Oxohexadecanoyl-[acp]; trans-Hexadec-2-enoyl-[acp]; Hexadecanoyl-[acp]; Octanoic acid; Tetradecanoic acid; (9Z)-Hexadecenoic acid; 3-Oxostearoyl-[acp]; (3R)-3-Hydroxyoctadecanoyl-[acyl-carrier protein]; (2E)-Octadecenoyl-[acp]; Hexadecenoyl-[acyl-carrier protein]; Long-chain acyl-[acyl-carrier protein]; n-7 Unsaturated acyl-[acyl-carrier protein]

[Modules complete in this genome]
* beta-Oxidation, acyl-CoA synthesis (M00086)
* Fatty acid biosynthesis, initiation (M00082)
* Fatty acid biosynthesis, elongation (M00083)

[Related pathways]
* Citrate cycle (TCA cycle); Fatty acid degradation; beta-Alanine metabolism; Glycerolipid metabolism; Glycerophospholipid metabolism; Pyruvate metabolism; Lipoic acid metabolism
